L-methionine biosynthesis via salvage pathway in Myripristis murdjan

Class: Amino-acid biosynthesis. Proteins placed by automatic annotation (unreviewed entries).

Sub-pathway: S-methyl-5-thio-alpha-D-ribose 1-phosphate from S-methyl-5'-thioadenosine (phosphorylase route)
Step 1 of 1: S-methyl-5'-thioadenosine phosphorylase (EC 2.4.2.28). Genes: MTAP (A0A667XYL7)
  S-methyl-5'-thioadenosine + phosphate = 5-(methylsulfanyl)-alpha-D-ribose 1-phosphate + adenine [RHEA:11852]

Sub-pathway: L-methionine from S-methyl-5-thio-alpha-D-ribose 1-phosphate
Step 1 of 6: S-methyl-5-thioribose-1-phosphate isomerase (EC 5.3.1.23). Genes: MRI1 (A0A667ZES0)
  5-(methylsulfanyl)-alpha-D-ribose 1-phosphate = 5-(methylsulfanyl)-D-ribulose 1-phosphate [RHEA:19989]
Step 2 of 6: methylthioribulose 1-phosphate dehydratase (EC 4.2.1.109). Genes: APIP (A0A667YWQ0)
  5-(methylsulfanyl)-D-ribulose 1-phosphate = 5-methylsulfanyl-2,3-dioxopentyl phosphate + H2O [RHEA:15549]
Step 3 of 6: acireductone synthase (EC 3.1.3.77). Genes: ENOPH1 (A0A667WPD6)
  5-methylsulfanyl-2,3-dioxopentyl phosphate + H2O = 1,2-dihydroxy-5-(methylsulfanyl)pent-1-en-3-one + phosphate [RHEA:21700]
Step 5 of 6: acireductone dioxygenase (Fe(2+)-requiring) (EC 1.13.11.54); acireductone dioxygenase (Ni(2+)-requiring) (EC 1.13.11.53). Genes: ADI1 (A0A667WSZ1)
  1,2-dihydroxy-5-(methylsulfanyl)pent-1-en-3-one + O2 = 4-methylsulfanyl-2-oxobutanoate + formate + 2 H(+) [RHEA:24504]
  1,2-dihydroxy-5-(methylsulfanyl)pent-1-en-3-one + O2 = 3-(methylsulfanyl)propanoate + CO + formate + 2 H(+) [RHEA:14161]
